Pathway: Fructose and mannose metabolism - Zeus faber (John dory)
KEGG pathway zfa00051
Organism: Zeus faber (John dory) (Eukaryotes > Animals > Fishes > Zeiformes)
Genes are placed on KEGG's reference pathway by orthology. The organism may not use every step.
Only part of this genome's gene assignments is listed here.
Class: Metabolism > Carbohydrate metabolism

[Reactions]
- D-Mannose => D-Mannose 6-phosphate. ATP + D-Mannose <=> ADP + D-Mannose 6-phosphate (R01326, EC 2.7.1.1). Catalysed by hexokinase: LOC307227806 (307227806), hk1 (307228273), LOC307229244 (307229244), hk2 (307232527).
- D-Fructose => D-Fructose 6-phosphate. ATP + D-Fructose <=> ADP + D-Fructose 6-phosphate (R00760, EC 2.7.1.1). Catalysed by hexokinase: LOC307227806, hk1, LOC307229244, hk2.
- D-Glyceraldehyde 3-phosphate <=> Glycerone phosphate (R01015, EC 5.3.1.1). Catalysed by triosephosphate isomerase (TIM): tpi1b (307233968).
- D-Glyceraldehyde => D-Glyceraldehyde 3-phosphate. ATP + D-Glyceraldehyde <=> ADP + D-Glyceraldehyde 3-phosphate (R01059, EC 2.7.1.28). Catalysed by triose/dihydroxyacetone kinase / FAD-AMP lyase (cyclizing): tkfc (307247239).

[Modules complete in this genome]
- GDP-Man biosynthesis, Man => GDP-Man (M01015)
